Inositol phosphate metabolism in Hallella faecis
Subsystem of 2841596.3 (emmamglass/ProbioticsAndWomensHealth), a genome-scale metabolic model of Hallella faecis. It holds 3 reactions and 4 genes.
The model file names no subsystems; reactions are grouped by the subsystem or pathway that their identifiers have in BiGG, VMH, KEGG or MetaCyc, so a group may be only a fragment of its pathway.
Gene identifiers with a prefix, such as psac:PSM36_1243, appear to be sequence matches in KEGG and can belong to other species.

1. Scyllo-Inositol:Nad+ Oxidoreductase, EC 1.1.1.-, 1.1.1.370
   scyllo-Inositol + NAD <-> 2-Inosose + NADH + H+  (cytosol)
   Genes: psac:PSM36_1243

2. scyllo-inositol:NADP+ oxidoreductase, EC 1.1.1.-, 1.1.1.371
   NADP + scyllo-Inositol <-> NADPH + H+ + 2-Inosose  (cytosol)
   Genes: spir:CWM47_22930

3. Inositol-1,3,4,5-Tetrakisphosphate 3-Phosphatase, EC 3.1.3.62
   Inositol 1,3,4,5-tetrakisphosphate + H2O <-> Ins(1,4,5)P3 + Phosphate  (cytosol)
   Genes: fpp:FPB0191_00112 or fmo:C4N19_07540